Organism: Priestia filamentosa. Proteins placed by automatic annotation (unreviewed entries).

Member: 6-carboxytetrahydropterin synthase (EC 4.1.2.50). Genes: BEH_04895 (A0A1X7F0C9)
  7,8-dihydroneopterin 3'-triphosphate + H2O = 6-carboxy-5,6,7,8-tetrahydropterin + triphosphate + acetaldehyde + 2 H(+) [RHEA:27966]
Member: 7-carboxy-7-deazaguanine synthase (EC 4.3.99.3). Genes: queE (BEH_04900, A0A1X7EZ31)
  6-carboxy-5,6,7,8-tetrahydropterin + H(+) = 7-carboxy-7-carbaguanine + NH4(+) [RHEA:27974]
Member: 7-cyano-7-deazaguanine synthase (EC 6.3.4.20). Genes: queC (BEH_04890, A0A0H4KFB7)
  7-carboxy-7-carbaguanine + NH4(+) + 2 ATP = 7-cyano-7-carbaguanine + 2 AMP + 2 diphosphate + 2 H(+) [RHEA:27982]

Pathway: 7-cyano-7-deazaguanine biosynthesis (purine metabolism) in Priestia filamentosa.
